Organism: Asparagus officinalis
Source: MapMan bin assignment (PLAZA 5.0)

Genes assigned to this bin (1):
- evm.TU.AsparagusV1_Unassigned.113.V1.1

MapMan bin: Cell cycle organisation > cytokinesis > cell-plate formation > SNARE cell-plate vesicle fusion complex > Qb-SNARE component NPSN11
Identifier: 13.4.2.3.2
Parent bin: Cell cycle organisation > cytokinesis > cell-plate formation > SNARE cell-plate vesicle fusion complex
